Ubiquinone biosynthesis in Luteimonas marina

Class: Cofactor biosynthesis. Proteins placed by automatic annotation (unreviewed entries).

Member: 4-hydroxybenzoate polyprenyltransferase (EC 2.5.1.39). Genes: ubiA (FQY83_13545, A0A5C5TYY6)
  all-trans-octaprenyl diphosphate + 4-hydroxybenzoate = 4-hydroxy-3-(all-trans-octaprenyl)benzoate + diphosphate [RHEA:27782]
Member: 2-methoxy-6-polyprenyl-1,4-benzoquinol methylase (EC 2.1.1.201); demethylmenaquinone methyltransferase (EC 2.1.1.163). Genes: ubiE (FQY83_11615, A0A5C5U3A4)
  a 2-methoxy-6-(all-trans-polyprenyl)benzene-1,4-diol + S-adenosyl-L-methionine = a 5-methoxy-2-methyl-3-(all-trans-polyprenyl)benzene-1,4-diol + S-adenosyl-L-homocysteine + H(+) [RHEA:28286]
  a 2-demethylmenaquinol + S-adenosyl-L-methionine = a menaquinol + S-adenosyl-L-homocysteine + H(+) [RHEA:42640]
Member: 3-demethylubiquinol 3-O-methyltransferase (EC 2.1.1.64); 2-polyprenyl-6-hydroxyphenol methylase (EC 2.1.1.222). Genes: ubiG (FQY83_01410, A0A5C5UCH9)
  a 3-demethylubiquinol + S-adenosyl-L-methionine = a ubiquinol + S-adenosyl-L-homocysteine + H(+) [RHEA:44380]
  a 3-(all-trans-polyprenyl)benzene-1,2-diol + S-adenosyl-L-methionine = a 2-methoxy-6-(all-trans-polyprenyl)phenol + S-adenosyl-L-homocysteine + H(+) [RHEA:31411]
Member: 3-demethoxyubiquinol 3-hydroxylase (EC 1.14.99.60). Genes: coq7 (FQY83_14880, A0A5C5TYB3)
  a 5-methoxy-2-methyl-3-(all-trans-polyprenyl)benzene-1,4-diol + AH2 + O2 = a 3-demethylubiquinol + A + H2O [RHEA:50908]
Other members. Genes: ubiM (FQY83_16355, A0A5C5TWS7), ubiB (FQY83_13005, A0A5C5U0I2), ubiJ (FQY83_13010, A0A5C5U1I5), ubiH (FQY83_07850, A0A5C5U488), FQY83_07855 (A0A5C5U6Q1), ubiK (FQY83_04815, A0A5C5U8K6)
